Pyridoxal phosphate biosynthesis in Varunaivibrio sulfuroxidans TC8

Genome GCF_029318635.1 (Alphaproteobacteria); 5 of 8 orthologous groups present.

- PdxB, 4-phosphoerythronate dehydrogenase (COG1052; EC 1.1.1.290): P3M64_RS08040 (WP_132937821.1, 328 aa), P3M64_RS09595 (WP_132937558.1, 324 aa)
- dxs, Deoxyxylulose-5-phosphate synthase (COG1154; EC 2.2.1.7): P3M64_RS00890 (WP_243644871.1, 646 aa)
- pdxA, 4-hydroxy-L-threonine phosphate dehydrogenase PdxA (COG1995; EC 1.1.1.262): P3M64_RS00605 (WP_132940100.1, 355 aa)
- pdxJ, Pyridoxine 5'-phosphate synthase PdxJ (COG0854; EC 2.6.99.2): P3M64_RS02875 (WP_132938178.1, 247 aa)
- pdxH, Pyridoxine/pyridoxamine 5'-phosphate oxidase (COG0259; EC 1.4.3.5): P3M64_RS00935 (WP_207893217.1, 196 aa)
Not found in this genome: pdxK (COG2240), SNZ1 (COG0214), SNZ2 (COG0311)
